MapMan bin: Solute transport > channels
Species: Vanilla planifolia
Database: MapMan bin assignment (PLAZA 5.0)
Identifier: 24.3
Parent bin: Solute transport
Child terms with annotated genes: Solute transport > channels > MIP family (25); Solute transport > channels > anion channel (SLAC) (6); Solute transport > channels > anion channel (QUAC/ALMT) (12); Solute transport > channels > copper cation channel (COPT) (6); Solute transport > channels > magnesium cation transporter (MMgT) (1); Solute transport > channels > MCU calcium uniporter complex (12); Solute transport > channels > fluoride anion export channel (FEX) (2); Solute transport > channels > mechanosensitive ion channel (Piezo) (2); Solute transport > channels > VIC superfamily (35); Solute transport > channels > CorA family (19); Solute transport > channels > AMT family (3); Solute transport > channels > mechanosensitive ion channel (MSL) (7); Solute transport > channels > mechanosensitive cation channel (MCA) (2); Solute transport > channels > calcium-permeable channel (OSCA) (11); Solute transport > channels > chloride anion channel (VCCN) (3); Solute transport > channels > ligand-gated cation channel (GLR) (13)

Solute transport > channels > MIP family (25):
HPP92_000564, HPP92_000570, HPP92_005397, HPP92_005997, HPP92_006507, HPP92_006633, HPP92_007436, HPP92_008728, HPP92_008808, HPP92_008972, HPP92_012660, HPP92_014342, HPP92_014726, HPP92_015006, HPP92_016795, HPP92_016975, HPP92_017318, HPP92_020717, HPP92_020732, HPP92_022183, HPP92_022195, HPP92_022471, HPP92_025462, HPP92_025773, HPP92_027285

Solute transport > channels > anion channel (SLAC) (6):
HPP92_005249, HPP92_005252, HPP92_005253, HPP92_005254, HPP92_008796, HPP92_008797

Solute transport > channels > anion channel (QUAC/ALMT) (12):
- HPP92_001568
- HPP92_005749
- HPP92_007149
- HPP92_010623
- HPP92_016174
- HPP92_016176
- HPP92_024803
- HPP92_024814
- HPP92_026204
- HPP92_026205
- HPP92_026740
- HPP92_026741

Solute transport > channels > copper cation channel (COPT) (6):
- HPP92_001775
- HPP92_016210
- HPP92_016237
- HPP92_018163
- HPP92_018176
- HPP92_019860

Solute transport > channels > magnesium cation transporter (MMgT) (1):
HPP92_009808

Solute transport > channels > MCU calcium uniporter complex (12):
HPP92_005016, HPP92_007571, HPP92_007701, HPP92_010854, HPP92_016993, HPP92_017009, HPP92_021998, HPP92_022041, HPP92_022671, HPP92_022715, HPP92_027302, HPP92_027955

Solute transport > channels > fluoride anion export channel (FEX) (2):
HPP92_012116, HPP92_012126

Solute transport > channels > mechanosensitive ion channel (Piezo) (2):
- HPP92_025233
- HPP92_017201

Solute transport > channels > VIC superfamily (35):
HPP92_000918, HPP92_000919, HPP92_001253, HPP92_001270, HPP92_001945, HPP92_003582, HPP92_004564, HPP92_007587, HPP92_007962, HPP92_008135, HPP92_009166, HPP92_009627, HPP92_009833, HPP92_010054, HPP92_010065, HPP92_011933, HPP92_011952, HPP92_012163, HPP92_014027, HPP92_014242, HPP92_015149, HPP92_015655, HPP92_015664, HPP92_017161, HPP92_017233,
HPP92_018532, HPP92_019334, HPP92_019374, HPP92_020172, HPP92_021322, HPP92_021556, HPP92_023222, HPP92_026503, HPP92_027720, HPP92_028358

Solute transport > channels > CorA family (19):
- HPP92_025045
- HPP92_026475
- HPP92_026249
- HPP92_008023
- HPP92_016673
- HPP92_008031
- HPP92_006838
- HPP92_011704
- HPP92_021293
- HPP92_019628
- HPP92_010740
- HPP92_021279
- HPP92_023530
- HPP92_011632
- HPP92_019493
- HPP92_014217
- HPP92_015884
- HPP92_017171
- HPP92_011660

Solute transport > channels > AMT family (3):
HPP92_013763, HPP92_017663, HPP92_022475

Solute transport > channels > mechanosensitive ion channel (MSL) (7):
HPP92_004374 HPP92_013386 HPP92_013404 HPP92_014545 HPP92_020714 HPP92_021053 HPP92_025632

Solute transport > channels > mechanosensitive cation channel (MCA) (2):
- HPP92_022189
- HPP92_022191

Solute transport > channels > calcium-permeable channel (OSCA) (11):
- HPP92_003308
- HPP92_003339
- HPP92_006415
- HPP92_015017
- HPP92_021553
- HPP92_028512
- HPP92_021544
- HPP92_017695
- HPP92_006032
- HPP92_001891
- HPP92_018452

Solute transport > channels > chloride anion channel (VCCN) (3):
HPP92_006558, HPP92_011355, HPP92_011356

Solute transport > channels > ligand-gated cation channel (GLR) (13):
- HPP92_003715
- HPP92_004134
- HPP92_005107
- HPP92_010477
- HPP92_010758
- HPP92_012402
- HPP92_017148
- HPP92_017149
- HPP92_017155
- HPP92_017156
- HPP92_022538
- HPP92_022542
- HPP92_024036
